Cstdc4
Organism: Mus musculus (translated from human by orthology)
Evidence: text mining, prediction, high-throughput screens or automatic expansion of pathway diagrams; not curated as such by hand
Identifier: B2RV77

Text-mined or predicted regulation:
- Tfap2d (Transcription factor AP-2-delta) induces transcription of Cstdc4 [ExTRI; PMID 11095974]
- Transcription factors without a cited paper, each regulates transcription of Cstdc4: Atf4 [HOCOMOCO, JASPAR, ReMap, DoRothEA confidence C]; Cebpa [ARACNe-GTEx, PAZAR, DoRothEA confidence D]; Ctcf, Ebf1, Ep300, Nfkb1, Pax5, Rad21, Smc3, Spi1 [ENCODE-distal]; Foxa1, Runx1, Tal1 [PAZAR, DoRothEA confidence D]